L-tryptophan biosynthesis in Fusarium oligoseptatum

Class: Amino-acid biosynthesis. Proteins placed by automatic annotation (unreviewed entries).

Sub-pathway: L-tryptophan from chorismate
Step 4 of 5: indole-3-glycerol-phosphate synthase (EC 4.1.1.48); phosphoribosylanthranilate isomerase (EC 5.3.1.24); anthranilate synthase (EC 4.1.3.27). Genes: CEP52_005786 (A0A428TWC1)
  1-(2-carboxyphenylamino)-1-deoxy-D-ribulose 5-phosphate + H(+) = (1S,2R)-1-C-(indol-3-yl)glycerol 3-phosphate + CO2 + H2O [RHEA:23476]
  N-(5-phospho-beta-D-ribosyl)anthranilate = 1-(2-carboxyphenylamino)-1-deoxy-D-ribulose 5-phosphate [RHEA:21540]
  chorismate + L-glutamine = anthranilate + pyruvate + L-glutamate + H(+) [RHEA:21732]
Step 5 of 5: tryptophan synthase (EC 4.2.1.20). Genes: CEP52_004755 (A0A428U1W5)
  (1S,2R)-1-C-(indol-3-yl)glycerol 3-phosphate + L-serine = D-glyceraldehyde 3-phosphate + L-tryptophan + H2O [RHEA:10532]
